D-Amino acid metabolism - Sphingomonas cannabina
KEGG pathway scab00470
Organism: Sphingomonas cannabina (Prokaryotes > Bacteria > Alphaproteobacteria > Sphingomonas)
Genes are placed on KEGG's reference pathway by orthology. The organism may not use every step.
Class: Metabolism > Metabolism of other amino acids

Hydroxyproline degradation, trans-4-hydroxy-L-proline => 2-oxoglutarate (module M00948, partly present):
Step 1: Hydroxyproline <=> cis-4-Hydroxy-D-proline (R03296, EC 5.1.1.8). Catalysed by 4-hydroxyproline epimerase: LZK98_16600.
Step 2: cis-4-Hydroxy-D-proline => 1-Pyrroline-4-hydroxy-2-carboxylate. Reaction R11428. No gene is listed for this step.
Step 3: 1-Pyrroline-4-hydroxy-2-carboxylate => 2,5-Dioxopentanoate. 1-Pyrroline-4-hydroxy-2-carboxylate + H2O <=> 2,5-Dioxopentanoate + Ammonia (R02280, EC 3.5.4.22). Catalysed by 1-pyrroline-4-hydroxy-2-carboxylate deaminase: LZK98_16605.
Step 4: 2,5-Dioxopentanoate => 2-Oxoglutarate. 2,5-Dioxopentanoate + NADP+ + H2O <=> 2-Oxoglutarate + NADPH + H+ (R00264, EC 1.2.1.26). Catalysed by 2,5-dioxopentanoate dehydrogenase: LZK98_03630.

Further reactions:
- D-Arginine => 5-Guanidino-2-oxopentanoate. D-Arginine + Acceptor + H2O <=> 5-Guanidino-2-oxopentanoate + Ammonia + Reduced acceptor (R11018, EC 1.4.99.6). Catalysed by D-arginine dehydrogenase: LZK98_15960.
- L-Alanine <=> D-Alanine (R00401, EC 5.1.1.1). Catalysed by alanine racemase: alr (LZK98_06425).
- D-Alanine => D-Alanyl-D-alanine. ATP + 2 D-Alanine <=> ADP + Orthophosphate + D-Alanyl-D-alanine (R01150, EC 6.3.2.4). Catalysed by D-alanine-D-alanine ligase: LZK98_08675.
- D-Glutamine => D-Glutamate. D-Glutamine + H2O <=> D-Glutamate + Ammonia (R01579, EC 3.5.1.2). Catalysed by phosphoribosylformylglycinamidine synthase subunit PurQ / glutaminase: purQ (LZK98_09940).
- D-Glutamate => UDP-N-acetylmuramoyl-L-alanyl-D-glutamate. ATP + UDP-N-acetylmuramoyl-L-alanine + D-Glutamate <=> ADP + Orthophosphate + UDP-N-acetylmuramoyl-L-alanyl-D-glutamate (R02783, EC 6.3.2.9). Catalysed by UDP-N-acetylmuramoylalanine--D-glutamate ligase: murD (LZK98_08645).
- D-Glutamate => N-Acetyl-D-glutamate. D-Glutamate + Acetyl-CoA <=> N-Acetyl-D-glutamate + CoA (R13096, EC 2.3.1.-). Catalysed by D-glutamate N-acetyltransferase: LZK98_10260, LZK98_06300.
- N-Acetyl-D-glutamate <=> N-Acetyl-L-glutamate (R13097, EC 5.1.1.25). Catalysed by L-Ala-D/L-Glu epimerase / N-acetyl-D-glutamate racemase: LZK98_06290, LZK98_10265.
- L-Glutamate <=> D-Glutamate (R00260, EC 5.1.1.3). Catalysed by glutamate racemase: murI (LZK98_04140).
- meso-2,6-Diaminoheptanedioate => L-Lysine. meso-2,6-Diaminoheptanedioate <=> L-Lysine + CO2 (R00451, EC 4.1.1.20). Catalysed by diaminopimelate decarboxylase: lysA (LZK98_00190), LZK98_10580.
